A KEGG organism pathway
Organism: Burkholderia sp. YI23 (Prokaryotes > Bacteria > Betaproteobacteria > Burkholderia)
Genes are placed on KEGG's reference pathway by orthology. The organism may not use every step.

[Reactions]
  UDP-glucose => UDP-glucuronate. UDP-glucose + H2O + 2 NAD+ <=> UDP-glucuronate + 2 NADH + 2 H+ (R00286, EC 1.1.1.22). Catalysed by UDPglucose 6-dehydrogenase: BYI23_A019820.
  D-Glucuronate <=> L-Gulonate. L-Gulonate + NADP+ <=> D-Glucuronate + NADPH + H+ (R01481, EC 1.1.1.2). Catalysed by alcohol dehydrogenase (NADP+): BYI23_C006170.
  L-Gulonate <=> L-Gulono-1,4-lactone. L-Gulono-1,4-lactone + H2O <=> L-Gulonate (R02933, EC 3.1.1.17). Catalysed by gluconolactonase: BYI23_D003050, BYI23_C003800, BYI23_C005760, BYI23_C005950, BYI23_B002640, BYI23_C012410.
  L-Ribulose 5-phosphate <=> D-Xylulose 5-phosphate (R05850, EC 5.1.3.4). Catalysed by L-ribulose-5-phosphate 4-epimerase: BYI23_D008270.
  L-Galactose => L-Galactono-1,4-lactone. L-Galactose + NAD+ <=> L-Galactono-1,4-lactone + NADH + H+ (R07675, EC 1.1.1.122). Catalysed by D-threo-aldose 1-dehydrogenase: BYI23_B012990, BYI23_C013040.
  D-Glucuronolactone <=> D-Glucarate. D-Glucuronolactone + NAD+ + 2 H2O <=> D-Glucarate + NADH + H+ (R02957, EC 1.2.1.3). Catalysed by aldehyde dehydrogenase (NAD+): BYI23_B010500, BYI23_A020160, BYI23_C009740, BYI23_C012780, BYI23_C009260, BYI23_C012180, BYI23_C010710, BYI23_D005810, badh (BYI23_B006120), BYI23_E003810.
  D-Glucarate <=> 5-Dehydro-4-deoxy-D-glucarate. D-Glucarate <=> 5-Dehydro-4-deoxy-D-glucarate + H2O (R02752, EC 4.2.1.40). Catalysed by glucarate dehydratase: BYI23_D006550, BYI23_A025060.
  5-Dehydro-4-deoxy-D-glucarate <=> 2,5-Dioxopentanoate. 5-Dehydro-4-deoxy-D-glucarate <=> 2,5-Dioxopentanoate + H2O + CO2 (R02279, EC 4.2.1.41). Catalysed by 5-dehydro-4-deoxyglucarate dehydratase: BYI23_D009360.
  2,5-Dioxopentanoate <=> 2-Oxoglutarate. 2,5-Dioxopentanoate + NADP+ + H2O <=> 2-Oxoglutarate + NADPH + H+ (R00264, EC 1.2.1.26, 1.2.1.3). Catalysed by aldehyde dehydrogenase (NAD+): BYI23_B010500, BYI23_A020160, BYI23_C009740, BYI23_C012780, BYI23_C009260, BYI23_C012180, BYI23_C010710, BYI23_D005810, badh, BYI23_E003810; 2,5-dioxopentanoate dehydrogenase: BYI23_B003150, BYI23_B002610.
  5-Dehydro-4-deoxy-D-glucarate <=> 2-Hydroxy-3-oxopropanoate + Pyruvate. 5-Dehydro-4-deoxy-D-glucarate <=> Pyruvate + 2-Hydroxy-3-oxopropanoate (R02754, EC 4.1.2.20). Catalysed by 2-dehydro-3-deoxyglucarate aldolase: BYI23_A000320, BYI23_A025120.
  2-Hydroxy-3-oxopropanoate + Pyruvate <=> 2-Dehydro-3-deoxy-D-glucarate (R03277, EC 4.1.2.20). Catalysed by 2-dehydro-3-deoxyglucarate aldolase: BYI23_A000320, BYI23_A025120.
  D-Glucarate <=> 2-Dehydro-3-deoxy-D-glucarate. D-Glucarate <=> 2-Dehydro-3-deoxy-D-glucarate + H2O (R08056, EC 4.2.1.40). Catalysed by glucarate dehydratase: BYI23_D006550, BYI23_A025060.
  2-Dehydro-3-deoxy-L-arabinonate <=> 2,5-Dioxopentanoate. 2-Dehydro-3-deoxy-L-arabinonate <=> 2,5-Dioxopentanoate + H2O (R02278, EC 4.2.1.43). Catalysed by 2-keto-3-deoxy-L-arabinonate dehydratase: BYI23_B013290, BYI23_D004040, BYI23_D009640.
  D-Galacturonate => D-Galactaro-1,5-lactone. D-Galacturonate + NAD+ <=> D-Galactaro-1,5-lactone + NADH + H+ (R10841, EC 1.1.1.203). Catalysed by uronate dehydrogenase: BYI23_D006850, BYI23_C003830, BYI23_C005230, BYI23_D006810.
  D-Galactaro-1,5-lactone <=> D-Galactaro-1,4-lactone (R10846, EC 5.4.1.4). Catalysed by D-galactarolactone isomerase: BYI23_C002260, BYI23_D000940.
  L-Arabinose <=> L-Arabinono-1,4-lactone. L-Arabinose + NAD+ <=> L-Arabinono-1,4-lactone + NADH + H+ (R01757, EC 1.1.1.376). Catalysed by L-arabinose 1-dehydrogenase: BYI23_D004050.
  L-Arabinono-1,4-lactone <=> L-Arabinonate. L-Arabinono-1,4-lactone + H2O <=> L-Arabinonate (R02526, EC 3.1.1.15). Catalysed by L-arabinonolactonase: BYI23_A022240.
  L-Arabinonate <=> 2-Dehydro-3-deoxy-L-arabinonate. L-Arabinonate <=> 2-Dehydro-3-deoxy-L-arabinonate + H2O (R02522, EC 4.2.1.25). Catalysed by L-arabonate dehydrase: BYI23_B013280, BYI23_D004020, BYI23_C010620.
  D-Galactarate <=> 5-Dehydro-4-deoxy-D-glucarate. D-Galactarate <=> 5-Dehydro-4-deoxy-D-glucarate + H2O (R05608, EC 4.2.1.42). Catalysed by galactarate dehydratase: BYI23_D009350.
  L-Arabinose <=> L-Arabinono-1,4-lactone. L-Arabinose + NADP+ <=> L-Arabinono-1,4-lactone + NADPH + H+ (R10787, EC 1.1.1.376). Catalysed by L-arabinose 1-dehydrogenase: BYI23_D004050.

This pathway is Ascorbate and aldarate metabolism - Burkholderia sp. YI23.
KEGG pathway byi00053
Class: Metabolism > Carbohydrate metabolism
